A KEGG organism pathway
Organism: Polynucleobacter duraquae (Prokaryotes > Bacteria > Betaproteobacteria > Polynucleobacter)
Projected from a reference pathway through KEGG orthologs, so not all of it need apply to this organism.

Genes:
  CL55_00017900: Response regulator containing a CheY-like receiver domain and an HTH DNA-binding domain [K07690]
  CL55_00002670: Outer membrane protein [K12340]

This pathway is Pertussis - Polynucleobacter duraquae.
KEGG pathway pdq05133
Class: Human Diseases > Infectious disease: bacterial
